Organism: Thalassococcus halodurans. Proteins placed by automatic annotation (unreviewed entries).

Other members. Genes: SAMN04488045_0774 (A0A1H5TXE8), SAMN04488045_3539 (A0A1H6BGK9)

Pathway: nitrate reduction (assimilation) (nitrogen metabolism) in Thalassococcus halodurans.
